Organism: Erigeron canadensis
Source: MapMan bin assignment (PLAZA 5.0)

Genes assigned to this bin (2):
- ECA233G1087
- ECA246G2422

MapMan bin: Cell cycle organisation > cytokinesis > cell-plate formation > protein kinase (alpha-AURORA/AUR)
Identifier: 13.4.2.1
Parent bin: Cell cycle organisation > cytokinesis > cell-plate formation
